Organism: Pigmentibacter JX0631, genome GCF_029873255.1 (Bdellovibrionota); 1 of 12 orthologous groups of one pathway present.

- ThiF, Molybdopterin biosynthesis adenylyltransferase (COG0476; EC 2.7.7.80): QEJ31_RS00810 (WP_280591877.1, 361 aa)
Not found in this genome: ModA (COG0725), ModB (COG4149), ModC (COG4148), MoaA (COG2896), MoaC (COG0315), MoaE (COG0314), MoaD (COG1977), MobA (COG0746), MobB (COG1763), MoeA (COG0303), MoaB (COG0521)

Pathway or system: Molybdopterin biosynthesis.
